Organism: Eremothecium gossypii ATCC 10895. Proteins placed by automatic annotation (unreviewed entries).

Sub-pathway: S-methyl-5-thio-alpha-D-ribose 1-phosphate from S-methyl-5'-thioadenosine (phosphorylase route)
Step 1 of 1: S-methyl-5'-thioadenosine phosphorylase (EC 2.4.2.28). Genes: MEU1 (AGOS_AAL160W, Q75FA2)
  S-methyl-5'-thioadenosine + phosphate = 5-(methylsulfanyl)-alpha-D-ribose 1-phosphate + adenine [RHEA:11852]

Sub-pathway: L-methionine from S-methyl-5-thio-alpha-D-ribose 1-phosphate
Step 5 of 6: acireductone dioxygenase (Fe(2+)-requiring) (EC 1.13.11.54); acireductone dioxygenase (Ni(2+)-requiring) (EC 1.13.11.53). Genes: ADI1 (AGOS_ADR021W, Q75A97)
  1,2-dihydroxy-5-(methylsulfanyl)pent-1-en-3-one + O2 = 4-methylsulfanyl-2-oxobutanoate + formate + 2 H(+) [RHEA:24504]
  1,2-dihydroxy-5-(methylsulfanyl)pent-1-en-3-one + O2 = 3-(methylsulfanyl)propanoate + CO + formate + 2 H(+) [RHEA:14161]

Pathway: L-methionine biosynthesis via salvage pathway (amino-acid biosynthesis) in Eremothecium gossypii ATCC 10895.
